External stimuli response > light > UV-A/blue light > phototropin-mediated photoperception
Vanilla planifolia, MapMan bin assignment (PLAZA 5.0)

Identifier: 26.1.2.2
Parent bin: External stimuli response > light > UV-A/blue light
Child terms with annotated genes: External stimuli response > light > UV-A/blue light > phototropin-mediated photoperception > phototropin photoreceptor (2); External stimuli response > light > UV-A/blue light > phototropin-mediated photoperception > phototropin signalling factor (PKS) (3)

External stimuli response > light > UV-A/blue light > phototropin-mediated photoperception > phototropin photoreceptor (2):
HPP92_017801, HPP92_017945

External stimuli response > light > UV-A/blue light > phototropin-mediated photoperception > phototropin signalling factor (PKS) (3):
HPP92_018501, HPP92_007989, HPP92_021156
